Isopentenyl diphosphate biosynthesis via DXP pathway in Wigglesworthia glossinidia endosymbiont of Glossina morsitans morsitans (Yale colony)

Class: Isoprenoid biosynthesis. Proteins placed by automatic annotation (unreviewed entries).

Sub-pathway: isopentenyl diphosphate from 1-deoxy-D-xylulose 5-phosphate
Step 1 of 6: 1-deoxy-D-xylulose-5-phosphate reductoisomerase (EC 1.1.1.267). Genes: dxr (WIGMOR_0377, H6Q4S6)
  2-C-methyl-D-erythritol 4-phosphate + NADP(+) = 1-deoxy-D-xylulose 5-phosphate + NADPH + H(+) [RHEA:13717]
Step 2 of 6: 2-C-methyl-D-erythritol 4-phosphate cytidylyltransferase (EC 2.7.7.60). Genes: ispD (WIGMOR_0218, H6Q4K5)
  2-C-methyl-D-erythritol 4-phosphate + CTP + H(+) = 4-CDP-2-C-methyl-D-erythritol + diphosphate [RHEA:13429]
Step 3 of 6: 4-(cytidine 5'-diphospho)-2-C-methyl-D-erythritol kinase (EC 2.7.1.148). Genes: ispE (WIGMOR_0419, H6Q4W8)
  4-CDP-2-C-methyl-D-erythritol + ATP = 4-CDP-2-C-methyl-D-erythritol 2-phosphate + ADP + H(+) [RHEA:18437]
Step 4 of 6: 2-C-methyl-D-erythritol 2,4-cyclodiphosphate synthase (EC 4.6.1.12). Genes: ispF (WIGMOR_0219, H6Q4K6)
  4-CDP-2-C-methyl-D-erythritol 2-phosphate = 2-C-methyl-D-erythritol 2,4-cyclic diphosphate + CMP [RHEA:23864]
Step 5 of 6: (E)-4-hydroxy-3-methylbut-2-enyl-diphosphate synthase (flavodoxin) (EC 1.17.7.3). Genes: ispG (WIGMOR_0176, H6Q4G3)
  (2E)-4-hydroxy-3-methylbut-2-enyl diphosphate + oxidized [flavodoxin] + H2O + 2 H(+) = 2-C-methyl-D-erythritol 2,4-cyclic diphosphate + reduced [flavodoxin] [RHEA:43604]
Step 6 of 6: 4-hydroxy-3-methylbut-2-enyl diphosphate reductase (EC 1.17.7.4). Genes: ispH (WIGMOR_0485, H6Q525)
  dimethylallyl diphosphate + 2 oxidized [2Fe-2S]-[ferredoxin] + H2O = (2E)-4-hydroxy-3-methylbut-2-enyl diphosphate + 2 reduced [2Fe-2S]-[ferredoxin] + 2 H(+) [RHEA:24825]
  isopentenyl diphosphate + 2 oxidized [2Fe-2S]-[ferredoxin] + H2O = (2E)-4-hydroxy-3-methylbut-2-enyl diphosphate + 2 reduced [2Fe-2S]-[ferredoxin] + 2 H(+) [RHEA:24488]
